L-alanine biosynthesis III

Organism: Phaseolus vulgaris
Source: CommonbeanCyc enzyme list, placed on PMN pathways by enzyme name (computationally predicted pathway/genome database)

Identifier: PWY0-1021
Pathway class: L-alanine Biosynthesis
Evidence in the reference record: experimental

Summary (from the reference record of this pathway):
General background: The formation of alanine, one of the most abundant amino acids in plants can be synthesized in plants via two pathways; the formation of alanine from pyruvate (see L-alanine biosynthesis II) and the usage of L-cysteine as a substrate to produce L-alanine and elemental sulfur (this pathway). The enzyme catalyzing the latter, i.e. cysteine desulfurases are essential enzymes which have been found to be required in all living organisms for the synthesis of iron-sulfur (Fe-S) clusters (for review see [PMID 15951221]). Beside the formation of those Fe-S clusters the cysteine desulfurases are involved in a number of more unspecific functions through their sulfur transferase activity. Most notably is their involvement in the PWY-5354-ARA and superpathway of thiamine diphosphate biosynthesis I which constitute cofactors essential for numerous reactions in plants (e.g. [PMID 11578927] as well as their participation in photosynthetic processes About the pathway: Arabidopsis thaliana contains two cysteine desulfurases located in mitochondria and chloroplasts. The plastidic cysteine desulfurase, i.e. NFS2 (AT1G08490) has been investigated in some detail revealing the involvement of the enzyme in Fe-S cluster biosynthesis and/or Selenium metabolism [PMID 12033984] [PMID 12427997]. The mitochondrial form of cysteine desulfurase, i.e. NFS1 (AT5G65720) has been discussed as a proof for the existence of a conserved Fe/S-cluster biosynthesis in mitochondria which is probably linked to intracellular iron homeostasis [PMID 11158531]. Proteins involved in the sulfur (SUF) protein-mediated Fe-S cluster biogenesis such as AtSufE have been shown to induce both the mitochondrial and the plastidic form of cysteine desulfursase [PMID 16437155]. Silencing of the plastidic cysteine desulfurase did not influence the mitochondrial form corroborating the finding that mitochondria and chloroplasts have separate, crucial cysteine desulfurases and Fe-S cluster assembly mechanisms [PMID 17372218].

Steps:
1. L-cysteine + an [L-cysteine desulfurase]-L-cysteine <=> L-alanine + an [L-cysteine desulfurase]-S-sulfanyl-L-cysteine (EC 2.8.1.7; RXN0-308)
   enzyme: L-cysteine:[protein cysteine] sulfurtransferase, encoded by Phvul.006G131100, Phvul.002G271400, Phvul.002G271300, Phvul.002G008200

Genes (4): Phvul.006G131100, Phvul.002G271400, Phvul.002G271300, Phvul.002G008200
